One subsystem of Photobacterium_phosphoreum_MAG_01__testmultiplegenomes_RAST_fbamodel_SEED_model (TheMEMOLab/SalmonMicrobialGenomeAtlas_SMGA), a genome-scale metabolic model of Photobacterium phosphoreum: 3 reactions and 3 genes.
The model file names no subsystems; reactions are grouped by the subsystem or pathway that their identifiers have in BiGG, VMH, KEGG or MetaCyc, so a group may be only a fragment of its pathway.

reaction | equation | compartment | EC | gene rule | PMID
glycerol NAD plus 2 oxidoreductase | NAD + Glycerol <-> NADH + H+ + Glycerone | cytosol_0 | 1.1.1.6 | Photobacterium_phosphoreum_MAG_01__testmultiplegenomes.RAST.CDS.690 | -
ATP:glycerol 3-phosphotransferase | ATP + Glycerol -> ADP + H+ + Glycerol-3-phosphate | cytosol_0 | 2.7.1.30 | Photobacterium_phosphoreum_MAG_01__testmultiplegenomes.RAST.CDS.182 | -
Glycerol:NAD+ oxidoreductase | NAD + Glycerol <-> NADH + H+ + D-Glyceraldehyde | cytosol_0 | 1.1.1.-, 1.1.1.1, 1.1.1.21 | Photobacterium_phosphoreum_MAG_01__testmultiplegenomes.RAST.CDS.325 | -

Genes: Photobacterium_phosphoreum_MAG_01__testmultiplegenomes.RAST.CDS.690, Photobacterium_phosphoreum_MAG_01__testmultiplegenomes.RAST.CDS.182, Photobacterium_phosphoreum_MAG_01__testmultiplegenomes.RAST.CDS.325

Subsystem: Glycerolipid metabolism